# 25 > 1 > 3

Organism: Solanum tuberosum
Source: MapMan bin assignment (Mercator4 v7, UniTato)

25 > 1 > 3 > 1 (1):
- Soltu.DM.11G010380

25 > 1 > 3 > 2 (2):
- Soltu.DM.01G048190
- Soltu.DM.10G015410

Identifier: 25.1.3
Parent bin: Nutrient uptake > nitrogen assimilation
Child terms with annotated genes: 25 > 1 > 3 > 1 (1); 25 > 1 > 3 > 2 (2)
